Organism: Probosciger aterrimus. Proteins placed by automatic annotation (unreviewed entries).

Member: glucosylceramidase (EC 3.2.1.45); galactosylceramidase (EC 3.2.1.46). Genes: Gba_0 (PROATE_R00112, A0A7K5FS57)
  a beta-D-glucosyl-(1<->1')-N-acylsphing-4-enine + H2O = an N-acylsphing-4-enine + D-glucose [RHEA:13269]
  cholesteryl 3-beta-D-glucoside + H2O = cholesterol + D-glucose [RHEA:11956]
  a beta-D-glucosyl-(1<->1')-N-acylsphing-4-enine + cholesterol = cholesteryl 3-beta-D-glucoside + an N-acylsphing-4-enine [RHEA:58264]
  a beta-D-galactosyl-(1<->1')-N-acylsphing-4-enine + H2O = D-galactose + an N-acylsphing-4-enine [RHEA:14297]
  1-(beta-D-galactosyl)-N-dodecanoylsphing-4-enine + cholesterol = cholesteryl 3-beta-D-galactoside + N-dodecanoylsphing-4-enine [RHEA:70255]
  a beta-D-galactosyl-(1<->1')-N-acylsphing-4-enine + cholesterol = cholesteryl 3-beta-D-galactoside + an N-acylsphing-4-enine [RHEA:70235]
  beta-D-glucosyl-N-(9Z-octadecenoyl)-sphing-4E-enine + cholesterol = N-(9Z-octadecenoyl)-sphing-4-enine + cholesteryl 3-beta-D-glucoside [RHEA:58324]
  beta-D-glucosyl-N-dodecanoylsphing-4-enine + cholesterol = N-dodecanoylsphing-4-enine + cholesteryl 3-beta-D-glucoside [RHEA:70307]
  beta-D-glucosyl-N-octanoylsphing-4E-enine + cholesterol = N-octanoylsphing-4-enine + cholesteryl 3-beta-D-glucoside [RHEA:70303]
  beta-D-glucosyl-(1<->1')-N-(15Z-tetracosenoyl)-sphing-4-enine + cholesterol = N-(15Z-tetracosenoyl)-sphing-4-enine + cholesteryl 3-beta-D-glucoside [RHEA:70315]
  beta-D-glucosyl-(1<->1)-N-octadecanoylsphing-4-enine + cholesterol = cholesteryl 3-beta-D-glucoside + N-octadecanoylsphing-4-enine [RHEA:70311]
  a beta-D-xylosyl-(1<->1')-N-acylsphing-4-enine + cholesterol = cholesteryl 3-beta-D-xyloside + an N-acylsphing-4-enine [RHEA:70239]
  beta-D-xylosyl-(1<->1')-N-(9Z-octadecenoyl)-sphing-4-enine + cholesterol = cholesteryl 3-beta-D-xyloside + N-(9Z-octadecenoyl)-sphing-4-enine [RHEA:70251]
Member: galactosylceramidase (EC 3.2.1.46); glucosylceramidase (EC 3.2.1.45). Genes: Gba_2 (PROATE_R00115, A0A7K5FS81)
  a beta-D-galactosyl-(1<->1')-N-acylsphing-4-enine + H2O = D-galactose + an N-acylsphing-4-enine [RHEA:14297]
  cholesteryl 3-beta-D-glucoside + H2O = cholesterol + D-glucose [RHEA:11956]
  beta-D-glucosyl-N-(9Z-octadecenoyl)-sphing-4E-enine + cholesterol = N-(9Z-octadecenoyl)-sphing-4-enine + cholesteryl 3-beta-D-glucoside [RHEA:58324]
  a beta-D-galactosyl-(1<->1')-N-acylsphing-4-enine + cholesterol = cholesteryl 3-beta-D-galactoside + an N-acylsphing-4-enine [RHEA:70235]
  a beta-D-glucosyl-(1<->1')-N-acylsphing-4-enine + H2O = an N-acylsphing-4-enine + D-glucose [RHEA:13269]
  a beta-D-glucosyl-(1<->1')-N-acylsphing-4-enine + cholesterol = cholesteryl 3-beta-D-glucoside + an N-acylsphing-4-enine [RHEA:58264]
  1-(beta-D-galactosyl)-N-dodecanoylsphing-4-enine + cholesterol = cholesteryl 3-beta-D-galactoside + N-dodecanoylsphing-4-enine [RHEA:70255]
  beta-D-glucosyl-N-dodecanoylsphing-4-enine + cholesterol = N-dodecanoylsphing-4-enine + cholesteryl 3-beta-D-glucoside [RHEA:70307]
  a beta-D-xylosyl-(1<->1')-N-acylsphing-4-enine + cholesterol = cholesteryl 3-beta-D-xyloside + an N-acylsphing-4-enine [RHEA:70239]
  beta-D-glucosyl-N-octanoylsphing-4E-enine + cholesterol = N-octanoylsphing-4-enine + cholesteryl 3-beta-D-glucoside [RHEA:70303]
  beta-D-glucosyl-(1<->1')-N-(15Z-tetracosenoyl)-sphing-4-enine + cholesterol = N-(15Z-tetracosenoyl)-sphing-4-enine + cholesteryl 3-beta-D-glucoside [RHEA:70315]
  beta-D-xylosyl-(1<->1')-N-(9Z-octadecenoyl)-sphing-4-enine + cholesterol = cholesteryl 3-beta-D-xyloside + N-(9Z-octadecenoyl)-sphing-4-enine [RHEA:70251]
  beta-D-glucosyl-(1<->1)-N-octadecanoylsphing-4-enine + cholesterol = cholesteryl 3-beta-D-glucoside + N-octadecanoylsphing-4-enine [RHEA:70311]
Member: adrenodoxin-NADP(+) reductase (EC 1.18.1.6). Genes: Fdxr (PROATE_R07459, A0A7K5F697)
  2 reduced [adrenodoxin] + NADP(+) + H(+) = 2 oxidized [adrenodoxin] + NADPH [RHEA:42312]
Member: galactosylceramidase (EC 3.2.1.46); glucosylceramidase (EC 3.2.1.45). Genes: Gba_1 (PROATE_R00114, A0A7K5FSH8)
  a beta-D-glucosyl-(1<->1')-N-acylsphing-4-enine + cholesterol = cholesteryl 3-beta-D-glucoside + an N-acylsphing-4-enine [RHEA:58264]
  1-(beta-D-galactosyl)-N-dodecanoylsphing-4-enine + cholesterol = cholesteryl 3-beta-D-galactoside + N-dodecanoylsphing-4-enine [RHEA:70255]
  a beta-D-galactosyl-(1<->1')-N-acylsphing-4-enine + cholesterol = cholesteryl 3-beta-D-galactoside + an N-acylsphing-4-enine [RHEA:70235]
  cholesteryl 3-beta-D-glucoside + H2O = cholesterol + D-glucose [RHEA:11956]
  beta-D-glucosyl-N-(9Z-octadecenoyl)-sphing-4E-enine + cholesterol = N-(9Z-octadecenoyl)-sphing-4-enine + cholesteryl 3-beta-D-glucoside [RHEA:58324]
  a beta-D-galactosyl-(1<->1')-N-acylsphing-4-enine + H2O = D-galactose + an N-acylsphing-4-enine [RHEA:14297]
  a beta-D-glucosyl-(1<->1')-N-acylsphing-4-enine + H2O = an N-acylsphing-4-enine + D-glucose [RHEA:13269]
  beta-D-xylosyl-(1<->1')-N-(9Z-octadecenoyl)-sphing-4-enine + cholesterol = cholesteryl 3-beta-D-xyloside + N-(9Z-octadecenoyl)-sphing-4-enine [RHEA:70251]
  beta-D-glucosyl-(1<->1)-N-octadecanoylsphing-4-enine + cholesterol = cholesteryl 3-beta-D-glucoside + N-octadecanoylsphing-4-enine [RHEA:70311]
  beta-D-glucosyl-N-dodecanoylsphing-4-enine + cholesterol = N-dodecanoylsphing-4-enine + cholesteryl 3-beta-D-glucoside [RHEA:70307]
  beta-D-glucosyl-N-octanoylsphing-4E-enine + cholesterol = N-octanoylsphing-4-enine + cholesteryl 3-beta-D-glucoside [RHEA:70303]
  beta-D-glucosyl-(1<->1')-N-(15Z-tetracosenoyl)-sphing-4-enine + cholesterol = N-(15Z-tetracosenoyl)-sphing-4-enine + cholesteryl 3-beta-D-glucoside [RHEA:70315]
  a beta-D-xylosyl-(1<->1')-N-acylsphing-4-enine + cholesterol = cholesteryl 3-beta-D-xyloside + an N-acylsphing-4-enine [RHEA:70239]
Member: galactosylceramidase (EC 3.2.1.46); glucosylceramidase (EC 3.2.1.45). Genes: Gba_3 (PROATE_R00116, A0A7K5FST9)
  beta-D-glucosyl-N-(9Z-octadecenoyl)-sphing-4E-enine + cholesterol = N-(9Z-octadecenoyl)-sphing-4-enine + cholesteryl 3-beta-D-glucoside [RHEA:58324]
  cholesteryl 3-beta-D-glucoside + H2O = cholesterol + D-glucose [RHEA:11956]
  a beta-D-galactosyl-(1<->1')-N-acylsphing-4-enine + H2O = D-galactose + an N-acylsphing-4-enine [RHEA:14297]
  a beta-D-glucosyl-(1<->1')-N-acylsphing-4-enine + cholesterol = cholesteryl 3-beta-D-glucoside + an N-acylsphing-4-enine [RHEA:58264]
  a beta-D-glucosyl-(1<->1')-N-acylsphing-4-enine + H2O = an N-acylsphing-4-enine + D-glucose [RHEA:13269]
  a beta-D-galactosyl-(1<->1')-N-acylsphing-4-enine + cholesterol = cholesteryl 3-beta-D-galactoside + an N-acylsphing-4-enine [RHEA:70235]
  1-(beta-D-galactosyl)-N-dodecanoylsphing-4-enine + cholesterol = cholesteryl 3-beta-D-galactoside + N-dodecanoylsphing-4-enine [RHEA:70255]
  beta-D-glucosyl-N-dodecanoylsphing-4-enine + cholesterol = N-dodecanoylsphing-4-enine + cholesteryl 3-beta-D-glucoside [RHEA:70307]
  a beta-D-xylosyl-(1<->1')-N-acylsphing-4-enine + cholesterol = cholesteryl 3-beta-D-xyloside + an N-acylsphing-4-enine [RHEA:70239]
  beta-D-glucosyl-N-octanoylsphing-4E-enine + cholesterol = N-octanoylsphing-4-enine + cholesteryl 3-beta-D-glucoside [RHEA:70303]
  beta-D-glucosyl-(1<->1')-N-(15Z-tetracosenoyl)-sphing-4-enine + cholesterol = N-(15Z-tetracosenoyl)-sphing-4-enine + cholesteryl 3-beta-D-glucoside [RHEA:70315]
  beta-D-xylosyl-(1<->1')-N-(9Z-octadecenoyl)-sphing-4-enine + cholesterol = cholesteryl 3-beta-D-xyloside + N-(9Z-octadecenoyl)-sphing-4-enine [RHEA:70251]
  beta-D-glucosyl-(1<->1)-N-octadecanoylsphing-4-enine + cholesterol = cholesteryl 3-beta-D-glucoside + N-octadecanoylsphing-4-enine [RHEA:70311]
Other members. Genes: Star_0 (PROATE_R04538, A0A7K5F5D2), Star_1 (PROATE_R08365, A0A7K5FXP7)

Pathway: cholesterol metabolism (steroid metabolism) in Probosciger aterrimus.
